Organism: Parasutterella excrementihominis YIT 11859
Category: Metabolic
Propagated by homology from PW002042

## Genes in the diagram
HMPREF9439_01807, aroD, HMPREF9439_00359, HMPREF9439_02598

## Compounds and other labels in the diagram
Acetic acid; Diacetylchitobiose; Diacetylchitobiose-6-phosphate; Glucosamine; N'-monoacetylchitobiose-6'-phosphate; N-Acetyl-D-Glucosamine 6-Phosphate; Water

## Summary
Diacetylchitobiose (also known as N,N'-diacetylchitobiose and chitobiose) is a sole source of carbon for E.coli. PTS system mannitol-specific EIICBA component facilitates the imports of diacetylchitobiose as well as the phosphorylation to diacetylchitobiose 6'-phosphate. Later on, diacetylchitobiose 6'-phosphate is hydrolyzed to N-monoacetylchitobiose 6'-phosphate, which also produce acetic acid. N-monoacetylchitobiose 6'-phosphate undergoes further hydrolyzation to form N-Acetyl-D-Glucosamine 6-Phosphate and glucosamine by monoacetylchitobiose-6-phosphate hydrolase.

Pathway: Chitobiose Degradation (PW491976)